# Photosynthesis > photophosphorylation > photosystem II > assembly > protein-folding catalyst (FKBP20-2)

Organism: Phyllostachys edulis
Source: MapMan bin assignment (PLAZA 5.0)

Genes assigned to this bin (1):
- PH02Gene42701

Identifier: 1.1.1.3.26
Parent bin: Photosynthesis > photophosphorylation > photosystem II > assembly
